MapMan bin: RNA processing > RNA surveillance > mRNA deadenylation-dependent decay > exoribonuclease (XRN4)
Species: Oryza sativa Kitaake
Database: MapMan bin assignment (PLAZA 5.0)
Identifier: 16.4.2.3
Parent bin: RNA processing > RNA surveillance > mRNA deadenylation-dependent decay

Genes assigned to this bin (1):
- OsKitaake03g372700
